Metabolic network rhea_CHLAA of Chloroflexus aurantiacus (strain ATCC 29366 / DSM 635 / J-10-fl): one group of reactions.

- a uridine in RNA <=> a pseudouridine in RNA [generic compartment 1]. Genes: Caur_0901
- N(6),N(6),N(6)-trimethyl-L-lysyl-[protein] + 3 S-adenosyl-L-homocysteine <=> L-lysyl-[protein] + 3 S-adenosyl-L-methionine [generic compartment 1]. Genes: Caur_1839

Group: reactions without an EC number
